CTP biosynthesis via de novo pathway in Phocicoccus pinnipedialis

Class: Pyrimidine metabolism. Proteins placed by automatic annotation (unreviewed entries).

Sub-pathway: UDP from UMP (UMPK route)
Step 1 of 1: UMP kinase (EC 2.7.4.22). Genes: pyrH (JEOPIN946_01327, A0A6V7RHZ9)
  UMP + ATP = UDP + ADP [RHEA:24400]

Sub-pathway: CTP from UDP
Step 2 of 2: CTP synthase (glutamine hydrolyzing) (EC 6.3.4.2). Genes: pyrG (JEOPIN946_00294, A0A6V7R436)
  UTP + L-glutamine + ATP + H2O = CTP + L-glutamate + ADP + phosphate + 2 H(+) [RHEA:26426]
  UTP + NH4(+) + ATP = CTP + ADP + phosphate + 2 H(+) [RHEA:16597]
  L-glutamine + H2O = L-glutamate + NH4(+) [RHEA:15889]
